Organism: Neomoorella glycerini. Proteins placed by automatic annotation (unreviewed entries).

Member: N-acetylglucosaminyldiphosphoundecaprenol N-acetyl-beta-D-mannosaminyltransferase (EC 2.4.1.187). Genes: tagA (MGLY_10870, A0A6I5ZQ46)
  UDP-N-acetyl-alpha-D-mannosamine + N-acetyl-alpha-D-glucosaminyl-di-trans,octa-cis-undecaprenyl diphosphate = N-acetyl-beta-D-mannosaminyl-(1->4)-N-acetyl-alpha-D-glucosaminyl di-trans,octa-cis-undecaprenyl diphosphate + UDP + H(+) [RHEA:16053]

Pathway: teichoic acid biosynthesis (cell wall biogenesis) in Neomoorella glycerini.
